A KEGG organism pathway
Organism: Tahibacter amnicola (Prokaryotes > Bacteria > other Gammaproteobacteria > Tahibacter)
The steps and any description are KEGG's general ones. This genome's genes are matched to them by orthology.

Reactions
  L-4-Hydroxyphenylglycine + L-Arginine + L-Serine => Nocardicin G. 5 ATP + 3 L-4-Hydroxyphenylglycine + L-Arginine + L-Serine + H2O <=> 5 AMP + 5 Diphosphate + Nocardicin G + L-4-Hydroxyphenylglycyl-L-arginine (R10880). Catalysed by MbtH protein: N4264_16120, N4264_17050.
  L-Aspartate => 4-Phospho-L-aspartate. ATP + L-Aspartate <=> ADP + 4-Phospho-L-aspartate (R00480, EC 2.7.2.4). Catalysed by bifunctional aspartokinase / homoserine dehydrogenase 1: thrA (N4264_09265), metL (N4264_23170); bifunctional diaminopimelate decarboxylase / aspartate kinase: N4264_21460.
  Sulfate => Adenylyl sulfate. ATP + Sulfate <=> Diphosphate + Adenylyl sulfate (R00529, EC 2.7.7.4). Catalysed by sulfate adenylyltransferase: N4264_12470, N4264_24515.
  Pyruvate + L-Aspartate 4-semialdehyde => (2S,4S)-4-Hydroxy-2,3,4,5-tetrahydrodipicolinate. L-Aspartate 4-semialdehyde + Pyruvate <=> (2S,4S)-4-Hydroxy-2,3,4,5-tetrahydrodipicolinate + H2O (R10147, EC 4.3.3.7). Catalysed by 4-hydroxy-tetrahydrodipicolinate synthase: dapA (N4264_19475).
  (2S,4S)-4-Hydroxy-2,3,4,5-tetrahydrodipicolinate => 2,3,4,5-Tetrahydrodipicolinate. 2,3,4,5-Tetrahydrodipicolinate + NAD+ + H2O <=> (2S,4S)-4-Hydroxy-2,3,4,5-tetrahydrodipicolinate + NADH + H+ (R04198, EC 1.17.1.8). Catalysed by 4-hydroxy-tetrahydrodipicolinate reductase: dapB (N4264_16890).
  (2S,4S)-4-Hydroxy-2,3,4,5-tetrahydrodipicolinate => 2,3,4,5-Tetrahydrodipicolinate. 2,3,4,5-Tetrahydrodipicolinate + NADP+ + H2O <=> (2S,4S)-4-Hydroxy-2,3,4,5-tetrahydrodipicolinate + NADPH + H+ (R04199, EC 1.17.1.8). Catalysed by 4-hydroxy-tetrahydrodipicolinate reductase: dapB.

Other genes on the map
  N4264_19745: aspartate-semialdehyde dehydrogenase [K00133; EC 1.2.1.11]

The pathway described above: Monobactam biosynthesis - Tahibacter amnicola
KEGG pathway tamn00261
Class: Metabolism > Biosynthesis of other secondary metabolites
